EMBL GEMs Jannaschia donghaensis CECT 7802: genome-scale metabolic model of Jannaschia donghaensis CECT 7802
Built automatically with CarveMe from the RefSeq genome (Machado et al. 2018, PMID 30192979).

The model has 1601 reactions, 1151 metabolites and 760 genes. Metabolites by compartment: cytosol 814, periplasm 192, extracellular space 145.
The model file names no subsystems; reactions are grouped by the subsystem or pathway that their identifiers have in BiGG, VMH, KEGG or MetaCyc, so a group may be only a fragment of its pathway.

Subsystems (reactions, genes):
- Exchange and demand reactions: 145, 0
- Glycerophospholipid metabolism: 116, 18
- Transport, Inner Membrane: 111, 59
- Cell Envelope Biosynthesis: 103, 38
- Cofactor and Prosthetic Group Biosynthesis: 103, 85
- Nucleotide Salvage Pathway: 96, 51
- Alternate Carbon Metabolism: 96, 82
- Transport, Outer Membrane Porin: 74, 3
- Transport: 56, 45
- Membrane Lipid Metabolism: 56, 33
- Arginine and proline metabolism: 40, 32
- Murein Recycling: 27, 25
- PHAs Metabolism: 24, 2
- Transport, extracellular: 24, 15
- Inorganic Ion Transport and Metabolism: 23, 23
- Tyrosine, Tryptophan, and Phenylalanine Metabolism: 21, 29
- Purine and Pyrimidine Biosynthesis: 20, 19
- Glycolysis / Gluconeogenesis: 20, 25
- Valine, leucine, and isoleucine metabolism: 19, 22
- Methionine Metabolism: 19, 14
- Transport, Outer Membrane: 18, 7
- Oxidative Phosphorylation: 16, 20
- Lipopolysaccharide Biosynthesis / Recycling: 15, 12
- Reactions with no subsystem: 14, 7
- Pentose phosphate pathway: 14, 12
- Threonine and Lysine Metabolism: 13, 17
- Folate Metabolism: 13, 12
- Amino acids and related molecules: 11, 8
- Histidine metabolism: 11, 15
- Murein Biosynthesis: 11, 9
- Pyruvate metabolism: 9, 5
- Citric Acid Cycle: 9, 8
- Cysteine Metabolism: 9, 15
- Carbohydrates and related molecules: 9, 6
- Glycine and Serine Metabolism: 9, 10
- Nitrogen metabolism: 8, 9
- 4 hydroxyphenylacetate catabolism: 7, 6
- Tyrosine metabolism: 7, 6
- Nucleotides and nucleic acids: 7, 6
- Vitamins and Cofactor Biosynthesis: 7, 5
- Aromatic Compounds Degradation, B Ketoadipate pathway: 6, 7
- Galactose metabolism: 6, 2
- Lipids: 6, 4
- Lysine metabolism: 6, 5
- Alanine and Aspartate Metabolism: 5, 7
- Sulfur metabolism: 5, 2
- Methylglyoxal Metabolism: 5, 4
- Polyprenyl Metabolism: 5, 2
- Valine, leucine and isoleucine degradation: 5, 2
- Central Metabolism: 5, 8
- Anaplerotic Reactions: 5, 7
- NAD Metabolism: 5, 5
- Aromatic Compound degradation: 4, 1
- Pyrimidine metabolism: 4, 3
- Glutamate metabolism: 4, 7
- Fatty Acid Degradation: 3, 4
- Propanoate metabolism: 3, 2
- Butanoate metabolism: 3, 2
- Lysine biosynthesis: 3, 2
- Nucleotide Metabolism: 3, 3
- TCA cycle: 3, 4
- Other Amino Acid Metabolism: 3, 5
- Putative Transporters: 3, 0
- Pyrimidine catabolism: 3, 2
- Fatty acid activation: 3, 3
- Glyoxylate and dicarboxylate metabolism: 3, 5
- Glycine, serine, alanine, and threonine metabolism: 3, 3
- Fatty acid synthesis: 3, 2
- Mannan Metabolism: 3, 1
- Coenzymes and prosthetic groups: 3, 2
- Aromatic Acid Breakdown: 2, 3
- Nucleotides: 2, 2
- Amino Acid Metabolism: 2, 3
- Glycerolipid metabolism: 2, 2
- Redox Metabolism: 2, 4
- Glycine, serine and threonine metabolism: 2, 3
- Alternate Carbon and Nitrogen source, Amines and Polyamines Metabolism: 2, 2
- Glycerolipid Synthesis: 2, 1
- Transport, ABC system: 2, 9
- Riboflavin metabolism: 2, 3
- Fructose and mannose metabolism: 2, 1
- Phosphate and sulfur: 2, 0
- Glyoxylate Metabolism: 2, 3
- Glutathione metabolism: 2, 3
- Energy Metabolism: 2, 1
- Biomass and maintenance functions: 2, 3
- Gluconeogenesis: 2, 1
- Respiration: 2, 2
- Benzoate degradation: 1, 2
- Urea cycle and metabolism of amino groups: 1, 1
- Aminosugars metabolism: 1, 1
- Purine metabolism (De novo): 1, 2
- IMP Biosynthesis: 1, 2
- Stickland Reaction: 1, 1
- beta-Alanine metabolism: 1, 0
- ATP-driven transport: 1, 0
- Fatty Acid Metabolism: 1, 0
- Wood Ljungadhl Pathway: 1, 1
- Membrane bioenergetics: 1, 0
- Photosynthesis: 1, 0
- Glycolysis: 1, 0
- One carbon pool by folate: 1, 2
- Membrane Metabolism: 1, 0
- Calvin cycle/Pentose phosphate pathway: 1, 1
- Purine metabolism: 1, 1
- Terpenoid backbone biosynthesis: 1, 1
- Fatty acid elongation: 1, 2
- Channel-type facilitator: 1, 6
- Starch and sucrose metabolism: 1, 2
- Inositol phosphate metabolism: 1, 1
- 1 2 Propanediol Catabolism: 1, 1
- Inositol Metabolism: 1, 1
- Other: 1, 0
- Pentose and glucuronate interconversions: 1, 0
- Alanine, aspartate and glutamate metabolism: 1, 1
- Oxidoreduction of electron transfer metabolites: 1, 1
- SUCC transport: 1, 1
- Cofactor and Prosthetic Group Metabolism: 1, 3
- Thiamine metabolism: 1, 0
- Tryptophan metabolism: 1, 5
- UREA CYCLE: 1, 3
- Aromatic Compounds Degradation, Toluene Pathway: 1, 0

Biomass reaction Biomass reaction: 0.000215957 10-Formyltetrahydrofolate + 0.497466 L-Alanine + 0.000215957 S-Adenosyl-L-methionine + 0.286451 L-Arginine + 0.233442 L-Asparagine + 0.233442 L-Aspartate + 52.4155 ATP + 0.00504062 Calcium + 0.00504062 Chloride + 0.000557809 Coenzyme A + 9.68419e-05 Co2+ + 0.129292 CTP + 0.000686609 Cu2+ + 0.0886878 L-Cysteine + 0.0253397 DATP + 0.0261638 DCTP + 0.0261638 DGTP + 0.0253397 DTTP + 0.000215957 Flavin adenine dinucleotide oxidized + 0.00650293 Fe2+ + 0.00756142 Fe3+ + 0.254849 L-Glutamine + 0.254849 L-Glutamate + 0.59329 Glycine + 0.208303 GTP + 47.0666 H2O + 0.0917461 L-Histidine + 0.281354 L-Isoleucine + 0.189029 Potassium + 0.436303 L-Leucine + 0.332324 L-Lysine + 0.148832 L-Methionine + 0.00840103 Magnesium + 0.000215957 5,10-Methylenetetrahydrofolate + 0.000669178 Mn2+ + 9.68419e-05 Menaquinol 8 + 0.00177318 Nicotinamide adenine dinucleotide + 0.000432883 Nicotinamide adenine dinucleotide phosphate + 0.179414 L-Phenylalanine + 0.214074 L-Proline + 0.000215957 Pyridoxal 5'-phosphate + 0.000215957 Riboflavin + 0.208977 L-Serine + 0.004201 Sulfate + 0.000215957 5,6,7,8-Tetrahydrofolate + 0.000215957 Thiamine diphosphate + 0.245675 L-Threonine + 0.0550478 L-Tryptophan + 0.133541 L-Tyrosine + 0.0968419 Undecaprenyl-diphospho-N-acetylmuramoyl-(N-acetylglucosamine)-L-ala-D-glu-meso-2,6-diaminopimeloyl-D-ala-D-ala + 0.139553 UTP + 0.409798 L-Valine + 0.000330231 Zinc => 52.2462 ADP + 52.2462 H+ + 52.242 Phosphate + 0.749462 Diphosphate